Organism: Lolium perenne
Source: MapMan bin assignment (PLAZA 5.0)

Genes assigned to this bin (1):
- V3.Lp_chr2_0G6922

MapMan bin: Photosynthesis > photophosphorylation > photosystem II > LHC-II complex > component LHCb4
Identifier: 1.1.1.1.2
Parent bin: Photosynthesis > photophosphorylation > photosystem II > LHC-II complex
